MapMan bin: Chromatin organisation > nucleosome remodeling > SWI/SNF chromatin remodeling complexes
Species: Erigeron canadensis
Database: MapMan bin assignment (PLAZA 5.0)
Identifier: 12.4.1
Parent bin: Chromatin organisation > nucleosome remodeling
Child terms with annotated genes: Chromatin organisation > nucleosome remodeling > SWI/SNF chromatin remodeling complexes > core modules (13); Chromatin organisation > nucleosome remodeling > SWI/SNF chromatin remodeling complexes > BAF-type modules (10); Chromatin organisation > nucleosome remodeling > SWI/SNF chromatin remodeling complexes > plant-specific components (12)

Chromatin organisation > nucleosome remodeling > SWI/SNF chromatin remodeling complexes > core modules (13):
ECA232G0539, ECA232G0657, ECA232G3427, ECA233G1169, ECA234G0162, ECA236G0111, ECA236G4125, ECA238G1338, ECA238G4053, ECA240G1408, ECA246G2315, ECA246G4266, ECA247G2894

Chromatin organisation > nucleosome remodeling > SWI/SNF chromatin remodeling complexes > BAF-type modules (10):
ECA075G0001, ECA233G0782, ECA233G1188, ECA233G1484, ECA238G1292, ECA238G1763, ECA238G3537, ECA240G4014, ECA246G0232, ECA248G1128

Chromatin organisation > nucleosome remodeling > SWI/SNF chromatin remodeling complexes > plant-specific components (12):
- ECA233G2827
- ECA232G1477
- ECA246G4021
- ECA233G3821
- ECA240G2677
- ECA238G2421
- ECA240G3943
- ECA248G0109
- ECA240G2052
- ECA247G1726
- ECA234G3806
- ECA246G4130
